XMP biosynthesis via de novo pathway in Ureibacillus xyleni

Class: Purine metabolism. Proteins placed by automatic annotation (unreviewed entries).

Sub-pathway: XMP from IMP
Step 1 of 1: IMP dehydrogenase (EC 1.1.1.205). Genes: guaB (SAMN05880501_11960, A0A285TRB0)
  IMP + NAD(+) + H2O = XMP + NADH + H(+) [RHEA:11708]
